Bacterial invasion of epithelial cells - Mus musculus (house mouse)
KEGG pathway mmu05100
Organism: Mus musculus (house mouse) (Eukaryotes > Animals > Mammals > Rodents)
Class: Human Diseases > Infectious disease: bacterial

Many pathogenic bacteria can invade phagocytic and non-phagocytic cells and colonize them intracellularly, then become disseminated to other cells. Invasive bacteria induce their own uptake by non-phagocytic host cells (e.g. epithelial cells) using two mechanisms referred to as zipper model and trigger model. Listeria, Staphylococcus, Streptococcus, and Yersinia are examples of bacteria that enter using the zipper model. These bacteria express proteins on their surfaces that interact with cellular receptors, initiating signalling cascades that result in close apposition of the cellular membrane around the entering bacteria. Shigella and Salmonella are the examples of bacteria entering cells using the trigger model. These bacteria use type III secretion systems to inject protein effectors that interact with the actin cytoskeleton.

[Interactions and regulation]
- Cdh1 activates Ctnnb1.
- Ctnnb1 is linked to Ctnna1/Ctnna2/Ctnna3 and Arhgap10 (relation type not given).
- Arhgap10 activates Actb/Actg1.
- Cbl ubiquitinates Met.
- Met phosphorylates Gab1.
- Gab1 activates Pik3ca group (Pik3ca, Pik3cd, Pik3r1, Pik3r2, Pik3r3, Pik3cb) and Crk/Crkl.
- Pik3ca group activates Cdc42.
- Cdc42 activates Wasl.
- Wasl activates Arpc1b group (Arpc1b, Actr3b, Arpc3, Arpc1a, Actr2, Arpc5, Arpc4, Actr3, Arpc5l, Arpc2).
- Arpc1b group activates Actb/Actg1.
- Crk/Crkl activates Dock1.
- Dock1 activates Rac1.
- Rac1 activates Wasf2/Wasf1.
- Wasf2/Wasf1 activates Arpc1b group.
- Src activates Cttn/Hcls1 and Ptk2.
- Cttn/Hcls1 activates Dnm3/Dnm1/Dnm2.
- Ptk2 activates Bcar1.
- Bcar1 phosphorylates Pxn.
- Pxn activates Actb/Actg1.
- Fn1 activates Itga5/Itgb1.
- Itga5/Itgb1 activates Ilk.
- Ilk phosphorylates Pxn.
- Arhgef26 activates Rhog.
- Rhog activates Elmo2/Elmo1/Elmo3.
- Elmo2/Elmo1/Elmo3 activates Dock1.
- Rhoa/4930544G11Rik activates Actb/Actg1.
- Vcl activates Actb/Actg1.

[Genes]
- Dnm3 (103967): dynamin-3 isoform 1 [K01528; EC 3.6.5.5]
- Actb (11461): actin, cytoplasmic 1 [K05692]
- Actg1 (11465): actin, cytoplasmic 2 isoform 1 [K05692]
- Rhoa (11848): transforming protein RhoA precursor [K04513]
- Arpc1b (11867): actin-related protein 2/3 complex subunit 1B [K05757]
- Ctnna1 (12385): catenin alpha-1 [K05691]
- Ctnna2 (12386): catenin alpha-2 isoform 2 [K05691]
- Ctnnb1 (12387): catenin beta-1 [K02105]
- Cav1 (12389): caveolin-1 isoform 1 [K06278]
- Cav2 (12390): caveolin-2 isoform 1 [K12958]
- Cav3 (12391): caveolin-3 [K12959]
- Cbl (12402): E3 ubiquitin-protein ligase CBL [K04707; EC 2.3.2.27]
- Cd2ap (12488): CD2-associated protein isoform 1 [K13738]
- Cdc42 (12540): cell division control protein 42 homolog isoform 2 [K04393]
- Cdh1 (12550): cadherin-1 preproprotein [K05689]
- Clta (12757): clathrin light chain A isoform a [K04644]
- Bcar1 (12927): breast cancer anti-estrogen resistance protein 1 isoform B [K05726]
- Crk (12928): adapter molecule crk isoform 2 [K04438]
- Crkl (12929): crk-like protein isoform 1 [K04438]
- Cttn (13043): src substrate cortactin isoform 1 [K06106]
- Dnm1 (13429): dynamin-1 isoform 2 [K01528; EC 3.6.5.5]
- Dnm2 (13430): dynamin-2 isoform 1 [K23484; EC 3.6.5.5]
- Elmo2 (140579): engulfment and cell motility protein 2 isoform 2 [K18985]
- Elmo1 (140580): engulfment and cell motility protein 1 isoform 3 [K12366]
- Ptk2 (14083): focal adhesion kinase 1 isoform 1 [K05725; EC 2.7.10.2]
- Fn1 (14268): fibronectin isoform a precursor [K05717]
- Gab1 (14388): GRB2-associated-binding protein 1 isoform 2 [K09593]
- Hcls1 (15163): hematopoietic lineage cell-specific protein [K06106]
- Ilk (16202): integrin-linked protein kinase [K06272; EC 2.7.11.1]
- Itga5 (16402): integrin alpha-5 isoform 1 preproprotein [K06484]
- Itgb1 (16412): integrin beta-1 precursor [K05719]
- Met (17295): hepatocyte growth factor receptor isoform a precursor [K05099; EC 2.7.10.1]
- Septin2 (18000): septin-2 isoform a [K16942]
- Pik3ca (18706): phosphatidylinositol 4,5-bisphosphate 3-kinase catalytic subunit alpha isoform [K00922; EC 2.7.1.153]
- Pik3cd (18707): phosphatidylinositol 4,5-bisphosphate 3-kinase catalytic subunit delta isoform isoform a [K00922; EC 2.7.1.153]
- Pik3r1 (18708): phosphatidylinositol 3-kinase regulatory subunit alpha isoform 2 [K02649]
- Pik3r2 (18709): phosphatidylinositol 3-kinase regulatory subunit beta isoform 1 [K02649]
- Pik3r3 (18710): phosphatidylinositol 3-kinase regulatory subunit gamma isoform 1 [K02649]
- Pxn (19303): paxillin isoform 3 [K05760]
- Rac1 (19353): ras-related C3 botulinum toxin substrate 1 isoform 2 [K04392]
- Septin8 (20362): septin-8 isoform 2 [K16939]
- Shc1 (20416): SHC-transforming protein 1 isoform a [K06279]
- Shc3 (20418): SHC-transforming protein 3 [K17448]
- Src (20779): proto-oncogene tyrosine-protein kinase Src isoform 2 [K05704; EC 2.7.10.2]
- Ctnna3 (216033): catenin alpha-3 isoform 1 [K05691]
- Shc2 (216148): SHC-transforming protein 2 [K17447]
- Vcl (22330): vinculin [K05700]
- Elmo3 (234683): engulfment and cell motility protein 3 [K19241]
- Septin3 (24050): neuronal-specific septin-3 isoform 5 [K16938]
- Wasf2 (242687): actin-binding protein WASF2 [K05748]
- Actr3b (242894): actin-related protein 3B isoform 1 [K18584]
- Shc4 (271849): SHC-transforming protein 4 [K17449]
- Dock1 (330662): dedicator of cytokinesis protein 1 [K13708]
- Gm5637 (434782): actin-related protein 2/3 complex subunit 1B-like [K05757]
- Septin11 (52398): septin-11 isoform 1 [K16939]
- Septin9 (53860): septin-9 isoform a [K16938]
- Septin1 (54204): septin-1 [K13737]
- Rhog (56212): rho-related GTP-binding protein RhoG [K07863]
- Arpc3 (56378): actin-related protein 2/3 complex subunit 3 [K05756]
- Arpc1a (56443): actin-related protein 2/3 complex subunit 1A [K05757]
- Septin6 (56526): septin-6 isoform 1 [K16939]
- Arhgef26 (622434): rho guanine nucleotide exchange factor 26 [K13744]
- Actr2 (66713): actin-related protein 2 isoform 2 [K17260]
- Cltc (67300): clathrin heavy chain 1 isoform 2 [K04646]
- 4930544G11Rik (67653): ras homolog gene family, member A-like [K04513]
- Arpc5 (67771): actin-related protein 2/3 complex subunit 5 [K05754]
- Arpc4 (68089): actin-related protein 2/3 complex subunit 4 isoform 1 [K05755]
- Septin12 (71089): septin-12 isoform 3 [K16938]
- Mad2l2 (71890): mitotic spindle assembly checkpoint protein MAD2B [K13728]
- Wasl (73178): actin nucleation-promoting factor WASL isoform 1 [K23612]
- Actr3 (74117): actin-related protein 3 [K18584]
- Arpc5l (74192): actin-related protein 2/3 complex subunit 5-like protein isoform a [K05754]
- Cltb (74325): clathrin light chain B isoform a [K04645]
- Pik3cb (74769): phosphatidylinositol 4,5-bisphosphate 3-kinase catalytic subunit beta isoform [K00922; EC 2.7.1.153]
- Arpc2 (76709): actin-related protein 2/3 complex subunit 2 [K05758]
- Arhgap10 (78514): rho GTPase-activating protein 10 isoform 1 [K13736]
- Wasf1 (83767): actin-binding protein WASF1 isoform 1 [K05753]
